Glycerolipid metabolism - Indicator indicator (greater honeyguide)
KEGG pathway iin00561
Organism: Indicator indicator (greater honeyguide) (Eukaryotes > Animals > Birds > other Telluraves)
Genes are placed on KEGG's reference pathway by orthology. The organism may not use every step.
Only part of this genome's gene assignments is listed here.
Class: Metabolism > Lipid metabolism

[Triacylglycerol biosynthesis (module M00089, complete in this genome)]
(1) sn-Glycerol 3-phosphate => 1-Acyl-sn-glycerol 3-phosphate. sn-Glycerol 3-phosphate + Acyl-CoA <=> 1-Acyl-sn-glycerol 3-phosphate + CoA (R00851, EC 2.3.1.15). Catalysed by glycerol-3-phosphate O-acyltransferase 1/2: GPAM (128968330).
(2) 1-Acyl-sn-glycerol 3-phosphate => Phosphatidate. Phosphatidate + CoA <=> 1-Acyl-sn-glycerol 3-phosphate + Acyl-CoA (R02241, EC 2.3.1.51). Catalysed by lysocardiolipin and lysophospholipid acyltransferase: LCLAT1 (128979920); lysophosphatidic acid acyltransferase / lysophosphatidylinositol acyltransferase: AGPAT3 (128969071), AGPAT4 (128978183); lysophosphatidiate acyltransferase: AGPAT5 (128969024).
(3) Phosphatidate => 1,2-Diacyl-sn-glycerol. Phosphatidate + H2O <=> 1,2-Diacyl-sn-glycerol + Orthophosphate (R02239, EC 3.1.3.4). Catalysed by phospholipid phosphatase: PLPP3 (128969414), PLPP2 (128978295), PLPP1 (128979832); phosphatidate phosphatase LPIN: LPIN2 (128967702), LPIN1 (128969157), LPIN3 (128974946); diacylglycerol diphosphate phosphatase / phosphatidate phosphatase: PLPP4 (128967990).
(4) 1,2-Diacyl-sn-glycerol => Triacylglycerol. Triacylglycerol + CoA <=> 1,2-Diacyl-sn-glycerol + Acyl-CoA (R02251, EC 2.3.1.20). Catalysed by diacylglycerol O-acyltransferase 2: 128972774, DGAT2 (128981392).

[Acylglycerol degradation (module M00098, complete in this genome)]
(1) Triacylglycerol => 1,2-Diacyl-sn-glycerol. Triacylglycerol + H2O <=> 1,2-Diacyl-sn-glycerol + Fatty acid (R02250, EC 3.1.1.3). Catalysed by patatin-like phospholipase domain-containing protein 2: PNPLA2 (128973899); endothelial lipase: LIPG (128979291).
(2) 1,2-Diacyl-sn-glycerol => 1-Acylglycerol. 1,2-Diacyl-sn-glycerol + H2O <=> 1-Acylglycerol + Fatty acid (R02687, EC 3.1.1.3). Catalysed by patatin-like phospholipase domain-containing protein 2: PNPLA2; endothelial lipase: LIPG.
(3) 1-Acylglycerol => Glycerol. 1-Acylglycerol + H2O <=> Glycerol + Fatty acid (R01351, EC 3.1.1.23). Catalysed by acylglycerol lipase: MGLL (128971646).

[Further reactions]
- Glycerol => sn-Glycerol 3-phosphate. ATP + Glycerol <=> ADP + sn-Glycerol 3-phosphate (R00847, EC 2.7.1.30). Catalysed by glycerol kinase: GK (128969244).
- 1-Acylglycerol => 1,2-Diacyl-sn-glycerol. Acyl-CoA + 1-Acylglycerol <=> CoA + 1,2-Diacyl-sn-glycerol (R03755, EC 2.3.1.22). Catalysed by 2-acylglycerol O-acyltransferase 2: MOGAT2 (128968411); 2-acylglycerol O-acyltransferase 1: MOGAT1 (128970665); DGAT1/2-independent enzyme synthesizing storage lipids: 128977158, TMEM68 (128977159).
- 1,2-Diacyl-sn-glycerol => Phosphatidate. ATP + 1,2-Diacyl-sn-glycerol <=> ADP + Phosphatidate (R02240, EC 2.7.1.107). Catalysed by diacylglycerol kinase (ATP): DGKB (128970131), DGKD (128970855), 128970942, DGKI (128971493), 128972436, DGKH (128974680), DGKE (128976494), DGKQ (128979433), DGKZ (128981341).
- Digalactosyl-diacylglycerol => 1,2-Diacyl-3-beta-D-galactosyl-sn-glycerol. Digalactosyl-diacylglycerol + H2O <=> 1,2-Diacyl-3-beta-D-galactosyl-sn-glycerol + D-Galactose (R04470, EC 3.2.1.22). Catalysed by alpha-galactosidase: GLA (128972739).
- 1-Acylglycerol => 1,2-Diacyl-sn-glycerol. 2,3-Dehydroacyl-CoA + 1-Acylglycerol <=> CoA + 1,2-Diacyl-sn-glycerol (R03756, EC 2.3.1.22). Catalysed by 2-acylglycerol O-acyltransferase 2: MOGAT2; 2-acylglycerol O-acyltransferase 1: MOGAT1; DGAT1/2-independent enzyme synthesizing storage lipids: 128977158, TMEM68.
- Glycerone => Glycerone phosphate. ATP + Glycerone <=> ADP + Glycerone phosphate (R01011, EC 2.7.1.29). Catalysed by triose/dihydroxyacetone kinase / FAD-AMP lyase (cyclizing): TKFC (128974138).
- Glycerol <=> D-Glyceraldehyde. Glycerol + NAD+ <=> D-Glyceraldehyde + NADH + H+ (R01036, EC 1.1.1.21). Catalysed by aldehyde reductase: 128971546, 128980321, 128980322.
- D-Glyceraldehyde <=> D-Glycerate. D-Glyceraldehyde + NAD+ + H2O <=> D-Glycerate + NADH + H+ (R01752, EC 1.2.1.3). Catalysed by aldehyde dehydrogenase family 9 member A1: ALDH9A1 (128969329); aldehyde dehydrogenase family 7 member A1: ALDH7A1 (128979192).
- D-Glycerate => 2-Phospho-D-glycerate. D-Glycerate + ATP <=> 2-Phospho-D-glycerate + ADP (R08572, EC 2.7.1.165). Catalysed by glycerate 2-kinase: GLYCTK (128971829).
- Glycerol <=> D-Glyceraldehyde. Glycerol + NADP+ <=> D-Glyceraldehyde + NADPH + H+ (R01041, EC 1.1.1.2, 1.1.1.21). Catalysed by alcohol dehydrogenase (NADP+): AKR1A1 (128969697); aldehyde reductase: 128971546, 128980321, 128980322.

[Modules complete in this genome]
- Acylglycerol degradation (M00098)
- Triacylglycerol biosynthesis (M00089)
